Organism: Sphingobacterium wenxiniae. Proteins placed by automatic annotation (unreviewed entries).

Sub-pathway: iminoaspartate from L-aspartate (oxidase route)
Step 1 of 1: L-aspartate oxidase (EC 1.4.3.16). Genes: SAMN05660206_104224 (A0A1I6SCS5)
  L-aspartate + O2 = iminosuccinate + H2O2 [RHEA:25876]

Sub-pathway: nicotinate D-ribonucleotide from nicotinate
Step 1 of 1: nicotinate phosphoribosyltransferase (EC 6.3.4.21). Genes: pncB (SAMN05660206_11327, A0A1I6VE19)
  5-phospho-alpha-D-ribose 1-diphosphate + nicotinate + ATP + H2O = nicotinate beta-D-ribonucleotide + ADP + phosphate + diphosphate [RHEA:36163]

Sub-pathway: quinolinate from iminoaspartate
Step 1 of 1: quinolinate synthase (EC 2.5.1.72). Genes: nadA (SAMN05660206_104223, A0A1I6SCP6)
  iminosuccinate + dihydroxyacetone phosphate = quinolinate + phosphate + 2 H2O + H(+) [RHEA:25888]

Sub-pathway: nicotinate D-ribonucleotide from quinolinate
Step 1 of 1: nicotinate-nucleotide diphosphorylase (carboxylating) (EC 2.4.2.19). Genes: SAMN05660206_105149 (A0A1I6SY84)
  nicotinate beta-D-ribonucleotide + CO2 + diphosphate = quinolinate + 5-phospho-alpha-D-ribose 1-diphosphate + 2 H(+) [RHEA:12733]

Sub-pathway: deamido-NAD(+) from nicotinate D-ribonucleotide
Step 1 of 1: nicotinate-nucleotide adenylyltransferase (EC 2.7.7.18). Genes: nadD (SAMN05660206_104196, A0A1I6SAW0)
  nicotinate beta-D-ribonucleotide + ATP + H(+) = deamido-NAD(+) + diphosphate [RHEA:22860]

Sub-pathway: NAD(+) from deamido-NAD(+) (L-Gln route)
Step 1 of 1: NAD(+) synthase (glutamine-hydrolyzing) (EC 6.3.5.1). Genes: nadE (SAMN05660206_108148, A0A1I6UDM7)
  deamido-NAD(+) + L-glutamine + ATP + H2O = L-glutamate + AMP + diphosphate + NAD(+) + H(+) [RHEA:24384]

Pathway: NAD(+) biosynthesis (cofactor biosynthesis) in Sphingobacterium wenxiniae.
